Organism: Amycolatopsis lurida NRRL 2430. Proteins placed by automatic annotation (unreviewed entries).

Sub-pathway: (S)-malate from isocitrate
Step 2 of 2: malate synthase (EC 2.3.3.9). Genes: BB31_35265 (A0A2P2FII0), BB31_25540 (A0A2P2FP94)
  glyoxylate + acetyl-CoA + H2O = (S)-malate + CoA + H(+) [RHEA:18181]

Pathway: glyoxylate cycle (carbohydrate metabolism) in Amycolatopsis lurida NRRL 2430.
